One subsystem of EMBL GEMs Mucilaginibacter polytrichastri RG4 7, a genome-scale metabolic model of Mucilaginibacter polytrichastri RG4 7: 21 reactions and 20 genes.
The model file names no subsystems; reactions are grouped by the subsystem or pathway that their identifiers have in BiGG, VMH, KEGG or MetaCyc, so a group may be only a fragment of its pathway.

1. Adenylosuccinate synthase, EC 6.3.4.4
   L-Aspartate + GTP + IMP → N6-(1,2-Dicarboxyethyl)-AMP + GDP + 2 H+ + Phosphate  (cytosol)
   Genes: WP_074493091.1

2. Adenylsuccinate lyase, EC 4.3.2.2
   N6-(1,2-Dicarboxyethyl)-AMP ⇌ AMP + Fumarate  (cytosol)
   Genes: WP_074489303.1

3. Adenylosuccinate lyase, EC 4.3.2.2
   (S)-2-[5-Amino-1-(5-phospho-D-ribosyl)imidazole-4-carboxamido]succinate ⇌ 5-Amino-1-(5-Phospho-D-ribosyl)imidazole-4-carboxamide + Fumarate  (cytosol)
   Genes: WP_074489303.1

4. Phosphoribosylaminoimidazolecarboxamide formyltransferase, EC 2.1.2.3
   10-Formyltetrahydrofolate + 5-Amino-1-(5-Phospho-D-ribosyl)imidazole-4-carboxamide ⇌ 5-Formamido-1-(5-phospho-D-ribosyl)imidazole-4-carboxamide + 5,6,7,8-Tetrahydrofolate  (cytosol)
   Genes: WP_074487494.1

5. IMP cyclohydrolase, EC 3.5.4.10
   H2O + IMP ⇌ 5-Formamido-1-(5-phospho-D-ribosyl)imidazole-4-carboxamide  (cytosol)
   Genes: WP_074487494.1

6. Phosphoribosylglycinamide formyltransferase, EC 2.1.2.2
   10-Formyltetrahydrofolate + N1-(5-Phospho-D-ribosyl)glycinamide ⇌ N2-Formyl-N1-(5-phospho-D-ribosyl)glycinamide + H+ + 5,6,7,8-Tetrahydrofolate  (cytosol)
   Genes: WP_074487489.1

7. Phosphoribosylformylglycinamidine synthase, EC 6.3.5.3
   ATP + N2-Formyl-N1-(5-phospho-D-ribosyl)glycinamide + L-Glutamine + H2O → ADP + 2-(Formamido)-N1-(5-phospho-D-ribosyl)acetamidine + L-Glutamate + H+ + Phosphate  (cytosol)
   Genes: WP_074492580.1 or WP_083627338.1

8. Phosphoribosylaminoimidazole synthase, EC 6.3.3.1
   ATP + 2-(Formamido)-N1-(5-phospho-D-ribosyl)acetamidine → ADP + 5-amino-1-(5-phospho-D-ribosyl)imidazole + 2 H+ + Phosphate  (cytosol)
   Genes: WP_074493333.1

9. Aspartate carbamoyltransferase, EC 2.1.3.2
   L-Aspartate + Carbamoyl phosphate → N-Carbamoyl-L-aspartate + H+ + Phosphate  (cytosol)
   Genes: WP_074490256.1

10. Dihydroorotase, EC 3.5.2.3
   (S)-Dihydroorotate + H2O ⇌ N-Carbamoyl-L-aspartate + H+  (cytosol)
   Genes: WP_074488590.1 or WP_074489760.1 or WP_074490081.1

11. CTP synthase (glutamine), EC 6.3.4.2
   ATP + L-Glutamine + H2O + UTP → ADP + CTP + L-Glutamate + 2 H+ + Phosphate  (cytosol)
   Genes: WP_074488329.1

12. Dihydoorotic acid dehydrogenase (quinone8)
   (S)-Dihydroorotate + Ubiquinone-8 → Orotate + Ubiquinol-8  (cytosol)
   Genes: WP_074488191.1

13. Orotate phosphoribosyltransferase, EC 2.4.2.10
   Orotidine 5'-phosphate + Diphosphate ⇌ Orotate + 5-Phospho-alpha-D-ribose 1-diphosphate  (cytosol)
   Genes: WP_074488565.1

14. Glutamine phosphoribosyldiphosphate amidotransferase, EC 2.4.2.14
   L-Glutamine + H2O + 5-Phospho-alpha-D-ribose 1-diphosphate → L-Glutamate + Diphosphate + 5-Phospho-beta-D-ribosylamine  (cytosol)
   Genes: WP_074488136.1

15. Phosphoribosylglycinamide synthase, EC 6.3.4.13
   ATP + Glycine + 5-Phospho-beta-D-ribosylamine ⇌ ADP + N1-(5-Phospho-D-ribosyl)glycinamide + H+ + Phosphate  (cytosol)
   Genes: WP_074492696.1

16. Dihydroorotic acid (menaquinone-8)
   (S)-Dihydroorotate + Menaquinone 8 → Menaquinol 8 + Orotate  (cytosol)
   Genes: WP_074488191.1

17. Dihydoorotic acid dehydrogenase  irreversible, EC 1.3.99.11
   (S)-Dihydroorotate + O2 → Hydrogen peroxide + Orotate  (cytosol)
   Genes: WP_074488191.1

18. IMP dehydrogenase, EC 1.1.1.205
   H2O + IMP + Nicotinamide adenine dinucleotide → H+ + Nicotinamide adenine dinucleotide - reduced + Xanthosine 5'-phosphate  (cytosol)
   Genes: WP_074488580.1

19. GMP synthase, EC 6.3.5.2
   ATP + L-Glutamine + H2O + Xanthosine 5'-phosphate → AMP + L-Glutamate + GMP + 2 H+ + Diphosphate  (cytosol)
   Genes: WP_074487843.1

20. Orotidine-5'-phosphate decarboxylase, EC 4.1.1.23
   H+ + Orotidine 5'-phosphate → CO2 + UMP  (cytosol)
   Genes: WP_074488320.1

21. Phosphoribosylaminoimidazolesuccinocarboxamide synthase, EC 6.3.2.6
   5-amino-1-(5-phospho-D-ribosyl)imidazole-4-carboxylate + L-Aspartate + ATP → (S)-2-[5-Amino-1-(5-phospho-D-ribosyl)imidazole-4-carboxamido]succinate + ADP + H+ + Phosphate  (cytosol)
   Genes: WP_074488935.1

Genes: WP_074489303.1, WP_074493091.1, WP_074487494.1, WP_074490256.1, WP_074488329.1, WP_074488191.1, WP_074488590.1, WP_074489760.1, WP_074490081.1, WP_074487489.1, WP_074488136.1, WP_074487843.1, WP_074488580.1, WP_074488320.1, WP_074488565.1, WP_074492696.1, WP_074493333.1, WP_074488935.1, WP_074492580.1, WP_083627338.1

Subsystem: Purine and Pyrimidine Biosynthesis